L-threonine biosynthesis in Streptomyces dangxiongensis

Class: Amino-acid biosynthesis. Proteins placed by automatic annotation (unreviewed entries).

Sub-pathway: L-threonine from L-aspartate
Step 1 of 5: aspartate kinase (EC 2.7.2.4). Genes: D9753_16460 (A0A3G2JD31)
  L-aspartate + ATP = 4-phospho-L-aspartate + ADP [RHEA:23776]
Step 2 of 5: aspartate-semialdehyde dehydrogenase (EC 1.2.1.11). Genes: asd (D9753_23400, A0A3G2JGD5), asd (D9753_16455, A0A3G2JIL7)
  L-aspartate 4-semialdehyde + phosphate + NADP(+) = 4-phospho-L-aspartate + NADPH + H(+) [RHEA:24284]
Step 3 of 5: homoserine dehydrogenase (EC 1.1.1.3). Genes: D9753_11450 (A0A3G2JRU9)
  L-homoserine + NAD(+) = L-aspartate 4-semialdehyde + NADH + H(+) [RHEA:15757]
  L-homoserine + NADP(+) = L-aspartate 4-semialdehyde + NADPH + H(+) [RHEA:15761]
Step 4 of 5: homoserine kinase (EC 2.7.1.39). Genes: thrB (D9753_11435, A0A3G2JIQ6)
  L-homoserine + ATP = O-phospho-L-homoserine + ADP + H(+) [RHEA:13985]
Step 5 of 5: threonine synthase (EC 4.2.3.1). Genes: D9753_11445 (A0A3G2JAU9)
  O-phospho-L-homoserine + H2O = L-threonine + phosphate [RHEA:10840]
